Organism: Micromonas commoda
Source: MapMan bin assignment (PLAZA 5.0)

Genes assigned to this bin (1):
- MCO09G089

MapMan bin: Protein modification > S-nitrosylation > S-nitrosoglutathione reductase (GSNOR)
Identifier: 18.7.1
Parent bin: Protein modification > S-nitrosylation
